Organism: Candidatus Annandia adelgestsuga. Proteins placed by automatic annotation (unreviewed entries).

Sub-pathway: protein N(6)-(lipoyl)lysine from octanoyl-[acyl-carrier-protein]
Step 1 of 2: lipoyl(octanoyl) transferase (EC 2.3.1.181). Genes: lipB (C3B56_00263, A0A3Q9CKW4)
  octanoyl-[ACP] + L-lysyl-[protein] = N(6)-octanoyl-L-lysyl-[protein] + holo-[ACP] + H(+) [RHEA:17665]
Step 2 of 2: lipoyl synthase (EC 2.8.1.8). Genes: lipA (C3B56_00262, A0A3Q9CMC1)
  [[Fe-S] cluster scaffold protein carrying a second [4Fe-4S](2+) cluster] + N(6)-octanoyl-L-lysyl-[protein] + 2 oxidized [2Fe-2S]-[ferredoxin] + 2 S-adenosyl-L-methionine + 4 H(+) = [[Fe-S] cluster scaffold protein] + N(6)-[(R)-dihydrolipoyl]-L-lysyl-[protein] + 4 Fe(3+) + 2 hydrogen sulfide + 2 5'-deoxyadenosine + 2 L-methionine + 2 reduced [2Fe-2S]-[ferredoxin] [RHEA:16585]

Pathway: protein lipoylation via endogenous pathway (protein modification) in Candidatus Annandia adelgestsuga.
